TUBA3C: predicted functional interactions
Reactome functional interaction network. Organism: Homo sapiens.

TUBA3C has a predicted functional interaction (classifier score) with KATNAL1 (0.89), TUBA1A (0.92), TUBA1C (0.92).